Pathway: Polycomb repressive complex - Rhinopithecus bieti (black snub-nosed monkey)
KEGG pathway rbb03083
Organism: Rhinopithecus bieti (black snub-nosed monkey) (Eukaryotes > Animals > Mammals > Primates)
Derived from the reference map by orthology, which does not show that the pathway is active here.
Class: Genetic Information Processing > Chromosome

Genes
  SKP1 (108529558): LOW QUALITY PROTEIN: S-phase kinase-associated protein 1 [K03094]
  108540597: S-phase kinase-associated protein 1-like [K03094]
  108544295: S-phase kinase-associated protein 1 [K03094]
  CSNK2B (108520243): casein kinase II subunit beta isoform X1 [K03115]
  MAX (108542424): protein max isoform X1 [K04453]
  EP300 (108528445): LOW QUALITY PROTEIN: histone acetyltransferase p300 [K04498; EC 2.3.1.48]
  CREBBP (108538320): LOW QUALITY PROTEIN: CREB-binding protein [K04498; EC 2.3.1.48]
  TFDP1 (108521835): transcription factor Dp-1 isoform X1 [K04683]
  HDAC2 (108512070): histone deacetylase 2 isoform X1 [K06067; EC 3.5.1.98]
  HDAC1 (108524017): histone deacetylase 1 [K06067; EC 3.5.1.98]
  108527145: histone deacetylase 1-like isoform X1 [K06067; EC 3.5.1.98]
  UBE2D2 (108530851): ubiquitin-conjugating enzyme E2 D2 isoform X1 [K06689; EC 2.3.2.23]
  UBE2D3 (108532810): ubiquitin-conjugating enzyme E2 D3 [K06689; EC 2.3.2.23]
  UBE2D1 (108540738): ubiquitin-conjugating enzyme E2 D1 isoform X1 [K06689; EC 2.3.2.23]
  UBE2D4 (108544010): ubiquitin-conjugating enzyme E2 D4 isoform X1 [K06689; EC 2.3.2.23]
  BAP1 (108522347): ubiquitin carboxyl-terminal hydrolase BAP1 isoform X1 [K08588; EC 3.4.19.12]
  108525337: transcriptional repressor protein YY1-like [K09201]
  YY2 (108531648): transcription factor YY2 [K09201]
  YY1 (108542287): LOW QUALITY PROTEIN: transcriptional repressor protein YY1 [K09201]
  E2F6 (108516475): transcription factor E2F6 isoform X1 [K09390]
  FOXK2 (108534070): forkhead box protein K2 isoform X1 [K09404]
  FOXK1 (108543954): forkhead box protein K1 [K09404]
  OGT (108527587): UDP-N-acetylglucosamine--peptide N-acetylglucosaminyltransferase 110 kDa subunit isoform X1 [K09667; EC 2.4.1.255]
  KDM2A (108518607): lysine-specific demethylase 2A isoform X1 [K10276; EC 1.14.11.27]
  KDM2B (108529633): lysine-specific demethylase 2B isoform X1 [K10276; EC 1.14.11.27]
  RNF2 (108512752): E3 ubiquitin-protein ligase RING2 isoform X1 [K10695; EC 2.3.2.27]
  RING1 (108540284): LOW QUALITY PROTEIN: E3 ubiquitin-protein ligase RING1 [K10695; EC 2.3.2.27]
  RBBP4 (108537243): histone-binding protein RBBP4 isoform X1 [K10752]
  EZH2 (108522307): histone-lysine N-methyltransferase EZH2 isoform X1 [K11430; EC 2.1.1.356]
  CBX2 (108534159): chromobox protein homolog 2 [K11451]
  108534269: LOW QUALITY PROTEIN: E3 SUMO-protein ligase CBX4-like [K11452; EC 2.3.2.-]
  108534270: LOW QUALITY PROTEIN: E3 SUMO-protein ligase CBX4-like [K11452; EC 2.3.2.-]
  CBX6 (108521427): chromobox protein homolog 6 [K11453]
  CBX7 (108520470): chromobox protein homolog 7 isoform X1 [K11454]
  CBX8 (108534158): chromobox protein homolog 8 [K11455]
  PHC1 (108543674): polyhomeotic-like protein 1 isoform X1 [K11456]
  PHC2 (108537277): polyhomeotic-like protein 2 isoform X1 [K11457]
  PHC3 (108513141): polyhomeotic-like protein 3 isoform X1 [K11458]
  PCGF2 (108533952): polycomb group RING finger protein 2 isoform X1 [K11460]
  SCMH1 (108530387): polycomb protein SCMH1 isoform X1 [K11461]
  EED (108514578): polycomb protein EED isoform X1 [K11462]
  SUZ12 (108541394): LOW QUALITY PROTEIN: polycomb protein SUZ12 [K11463]
  SCML1 (108544000): LOW QUALITY PROTEIN: sex comb on midleg-like protein 1 [K11464]
  PHF1 (108516250): LOW QUALITY PROTEIN: PHD finger protein 1 [K11467]
  YAF2 (108517522): YY1-associated factor 2 isoform X1 [K11468]
  RYBP (108542225): RING1 and YY1-binding protein [K11469]
  PCGF6 (108515150): polycomb group RING finger protein 6 isoform X1 [K11470]
  ASXL3 (108530917): LOW QUALITY PROTEIN: putative Polycomb group protein ASXL3 [K11471]
  ASXL2 (108532672): putative Polycomb group protein ASXL2 isoform X1 [K11471]
  ASXL1 (108537001): putative Polycomb group protein ASXL1 isoform X1 [K11471]
  JARID2 (108531195): protein Jumonji isoform X1 [K11478]
  AURKB (108514433): aurora kinase B isoform X1 [K11479; EC 2.7.11.1]
  MTF2 (108535550): metal-response element-binding transcription factor 2 isoform X1 [K11485]
  PHF19 (108537093): PHD finger protein 19 isoform X1 [K11486]
  PCGF1 (108531681): polycomb group RING finger protein 1 isoform X1 [K11487]
  PCGF3 (108524369): polycomb group RING finger protein 3 [K11488]
  PCGF5 (108544928): LOW QUALITY PROTEIN: polycomb group RING finger protein 5 [K11489]
  108513349: LOW QUALITY PROTEIN: chromobox protein homolog 3-like [K11586]
  CBX3 (108517880): chromobox protein homolog 3 [K11586]
  108526813: chromobox protein homolog 3-like [K11586]
  108512479: LOW QUALITY PROTEIN: histone-binding protein RBBP7-like [K11659]
  DCAF7 (108536283): DDB1- and CUL4-associated factor 7 [K11805]
  USP7 (108531140): ubiquitin carboxyl-terminal hydrolase 7 isoform X1 [K11838; EC 3.4.19.12]
  USP16 (108518122): LOW QUALITY PROTEIN: ubiquitin carboxyl-terminal hydrolase 16 [K11844; EC 3.4.19.12]
  USP45 (108540685): LOW QUALITY PROTEIN: ubiquitin carboxyl-terminal hydrolase 45 [K11844; EC 3.4.19.12]
  TEX10 (108537166): pre-rRNA-processing protein IPI1 [K14827]
  WDR5 (108513196): WD repeat-containing protein 5 [K14963]
  WDR5B (108519294): WD repeat-containing protein 5B [K14963]
  HCFC1 (108535066): host cell factor 1 isoform X1 [K14966]
  EZH1 (108526767): histone-lysine N-methyltransferase EZH1 isoform X1 [K17451; EC 2.1.1.356]
  AEBP2 (108539736): zinc finger protein AEBP2 [K17452]
  AUTS2 (108544185): LOW QUALITY PROTEIN: autism susceptibility gene 2 protein [K23214]
  108520962: LOW QUALITY PROTEIN: BCL-6 corepressor-like [K23215]
  BCOR (108523529): BCL-6 corepressor isoform X1 [K23215]
  MBD5 (108522067): methyl-CpG-binding domain protein 5 isoform X1 [K23219]
  MGA (108544346): MAX gene-associated protein isoform X1 [K23399]
  BCORL1 (108535220): BCL-6 corepressor-like protein 1 isoform X1 [K26199]
  FBRS (108526735): LOW QUALITY PROTEIN: probable fibrosin-1 [K26253]
  EPOP (108533951): LOW QUALITY PROTEIN: uncharacterized protein C17orf96 homolog [K26259]
  LCOR (108534574): LOW QUALITY PROTEIN: ligand-dependent corepressor [K26260]
  SFMBT1 (108522356): scm-like with four MBT domains protein 1 isoform X1 [K26269]
  SFMBT2 (108529913): scm-like with four MBT domains protein 2 isoform X1 [K26269]
  MBD6 (108519682): LOW QUALITY PROTEIN: methyl-CpG-binding domain protein 6 [K26585]
